# Cyanoamino acid metabolism - Fructilactobacillus vespulae
KEGG pathway fvs00460
Organism: Fructilactobacillus vespulae (Prokaryotes > Bacteria > Bacilli > Fructilactobacillus)
Derived from the reference map by orthology, which does not show that the pathway is active here.
Only part of this genome's gene assignments is listed here.
Class: Metabolism > Metabolism of other amino acids

[Reactions]
- Glycine <=> L-Serine. 5,10-Methylenetetrahydrofolate + Glycine + H2O <=> Tetrahydrofolate + L-Serine (R00945, EC 2.1.2.1). Catalysed by glycine hydroxymethyltransferase: glyA (R4B61_03445), glyA (R4B61_06410).
